RNA biosynthesis > DNA-dependent RNA polymerase (Pol) complexes > Pol I-V shared regulatory components > subunit 11
Sorghum bicolor, MapMan bin assignment (PLAZA 5.0)

Identifier: 15.1.6.9
Parent bin: RNA biosynthesis > DNA-dependent RNA polymerase (Pol) complexes > Pol I-V shared regulatory components

Genes assigned to this bin (4):
LOC8080291, LOC8082797, LOC8054480, LOC8071688
